Pathway: Insulin signaling pathway - Zonotrichia albicollis (white-throated sparrow)
KEGG pathway zab04910
Organism: Zonotrichia albicollis (white-throated sparrow) (Eukaryotes > Animals > Birds > Passeriformes)
The steps and any description are KEGG's general ones. This genome's genes are matched to them by orthology.
Class: Organismal Systems > Endocrine system

Interactions and regulation (reference wiring, genes placed by orthology):
  Key: -> activation, -| inhibition, => induced expression, =| repressed expression, --- binding, -+- dissociation, ..> indirect effect, -/- lost interaction, ... state change.
  SORBS1 --- FLOT2
  RAPGEF1 --- CBL/CBLB
  RAPGEF1 -> RHOQ
  CRKL/CRK -> RHOQ
  EXOC7 --- RHOQ
  SOCS1 group (SOCS1, SOCS2, SOCS3, SOCS4) -| INSR (dephosphorylation)
  INSR -> SH2B2; CBL/CBLB; SHC1 group (SHC1, SHC2, SHC3, SHC4); IRS1/IRS2/IRS4 (phosphorylation)
  SH2B2 -> CBL/CBLB (inhibition)
  IRS1/IRS2/IRS4 -> GRB2; PIK3CB group (PIK3CB, PIK3CD, PIK3CA, PIK3R3, PIK3R1, PIK3R2)
  PIK3CB group -> PRKCZ/PRKCI; PDPK1; the complex of RPTOR + MTOR via Phosphatidylinositol-3,4,5-trisphosphate
  PRKCZ/PRKCI ..> SREBF1
  SREBF1 -> ACACA/ACACB; FASN; HK3 group (HK3, HK1, HKDC1, GCK, 102075049 [HK]) (indirect effect)
  PDPK1 -> AKT1/AKT3; RPS6KB2/RPS6KB1 (phosphorylation)
  PDPK1 -> PRKCZ/PRKCI (phosphorylation)
  AKT1/AKT3 -> PDE3B; the complex of RPTOR + MTOR (phosphorylation)
  AKT1/AKT3 -| FOXO1; GSK3B; TSC2 (phosphorylation)
  AKT1/AKT3 ..> PPP1CC group (PPP1CC, PPP1CA, PPP1CB, PPP1R3C, PPP1R3A, PPP1R3B, PPP1R3D, PPP1R3E, 102071200 [PPP1R3])
  GSK3B -| GYS2 (phosphorylation)
  GYS2 -> Starch
  FOXO1 -+- PPARGC1A
  FOXO1 => G6PC2/G6PC1; 102073421 [FBP]/102073588 [FBP]; PCK1
  PPP1CC group -| PHKG1 group (PHKG1, CALM1, CALML3, CALML4, CALM2, PHKB, PHKA1, PHKA2) (dephosphorylation)
  PPP1CC group -> GYS2 (dephosphorylation)
  PHKG1 group -> PYGB/PYGL (phosphorylation)
  PYGB/PYGL -| Starch
  PDE3B -| 3',5'-Cyclic AMP
  3',5'-Cyclic AMP -> PRKACB group (PRKACB, PRKAR1B, PRKAR2A, PRKAR2B, PRKAR1A)
  the complex of RPTOR + MTOR -> RPS6KB2/RPS6KB1 (phosphorylation)
  the complex of RPTOR + MTOR -| EIF4EBP1 (phosphorylation)
  EIF4EBP1 -| EIF4E1B/EIF4E/EIF4E2
  RPS6KB2/RPS6KB1 -> RPS6
  GRB2 -> SOS2/SOS1
  SOS2/SOS1 -> HRAS/KRAS/NRAS
  HRAS/KRAS/NRAS -> BRAF/RAF1
  BRAF/RAF1 -> MAP2K1/MAP2K2 (phosphorylation)
  MAP2K1/MAP2K2 -> MAPK1 (phosphorylation)
  MAPK1 -> MKNK2/MKNK1 (phosphorylation)
  MKNK2/MKNK1 -> EIF4E1B/EIF4E/EIF4E2 (phosphorylation)
  SHC1 group -> GRB2
  PTPN1 -| INSR; IRS1/IRS2/IRS4 (dephosphorylation)
  INPPL1/102074287 [SHIP2] -| Phosphatidylinositol-3,4,5-trisphosphate
  INPP5A -| Phosphatidylinositol-3,4,5-trisphosphate
  PRKAA1 group (PRKAA1, PRKAA2, PRKAB1, PRKAB2, PRKAG1, PRKAG3, PRKAG2) -| ACACA/ACACB (phosphorylation)
  INS -> INSR
  MAPK8/MAPK9/MAPK10 -| IRS1/IRS2/IRS4 (phosphorylation)
  IKBKB -| IRS1/IRS2/IRS4 (phosphorylation)
  PTPRF -| INSR; IRS1/IRS2/IRS4 (dephosphorylation)
  PTPRF ..> SHC1 group
  the complex of TSC2 + TSC1 -| RHEB
  RHEB -> the complex of RPTOR + MTOR

Genes:
  INS (102072773): insulin [K04526]
  INSR (102069793): insulin receptor [K04527; EC 2.7.10.1]
  IRS1 (102067323): insulin receptor substrate 1 [K16172]
  IRS2 (102068148): insulin receptor substrate 2 [K07187]
  IRS4 (102061645): insulin receptor substrate 4 [K07187]
  PIK3R3 (102072114): phosphatidylinositol 3-kinase regulatory subunit gamma [K02649]
  PIK3R1 (102070553): phosphatidylinositol 3-kinase regulatory subunit alpha isoform X1 [K02649]
  PIK3R2 (102060529): phosphatidylinositol 3-kinase regulatory subunit beta [K02649]
  PIK3CB (102064934): phosphatidylinositol 4,5-bisphosphate 3-kinase catalytic subunit beta isoform [K00922; EC 2.7.1.153]
  PIK3CD (102075147): phosphatidylinositol 4,5-bisphosphate 3-kinase catalytic subunit delta isoform isoform X2 [K00922; EC 2.7.1.153]
  PIK3CA (102069576): phosphatidylinositol 4,5-bisphosphate 3-kinase catalytic subunit alpha isoform [K00922; EC 2.7.1.153]
  PDPK1 (102075317): 3-phosphoinositide-dependent protein kinase 1 isoform X1 [K06276; EC 2.7.11.1]
  AKT1 (102070994): RAC-alpha serine/threonine-protein kinase [K04456; EC 2.7.11.1]
  AKT3 (102071413): RAC-gamma serine/threonine-protein kinase isoform X1 [K04456; EC 2.7.11.1]
  GSK3B (102066010): glycogen synthase kinase-3 beta [K03083; EC 2.7.11.26]
  GYS2 (102068402): glycogen [starch] synthase, liver [K00693; EC 2.4.1.11]
  PPP1CC (102072312): serine/threonine-protein phosphatase PP1-gamma catalytic subunit [K06269; EC 3.1.3.16]
  PPP1CA (102073093): serine/threonine-protein phosphatase PP1-alpha catalytic subunit [K06269; EC 3.1.3.16]
  PPP1CB (102067002): serine/threonine-protein phosphatase PP1-beta catalytic subunit [K06269; EC 3.1.3.16]
  PPP1R3C (102070815): protein phosphatase 1 regulatory subunit 3C [K07189]
  PPP1R3A (102071994): protein phosphatase 1 regulatory subunit 3A [K07189]
  PPP1R3B (102066480): protein phosphatase 1 regulatory subunit 3B [K07189]
  PPP1R3D (102066134): protein phosphatase 1 regulatory subunit 3D [K07189]
  PPP1R3E (102069178): protein phosphatase 1 regulatory subunit 3E [K07189]
  102071200: protein phosphatase 1 regulatory subunit 3C-B-like [K07189]
  PHKG1 (102075324): LOW QUALITY PROTEIN: phosphorylase b kinase gamma catalytic chain, skeletal muscle/heart isoform [K00871; EC 2.7.11.19]
  PHKB (102062073): phosphorylase b kinase regulatory subunit beta [K07190]
  PHKA1 (102061008): phosphorylase b kinase regulatory subunit alpha, skeletal muscle isoform [K07190]
  PHKA2 (102068502): phosphorylase b kinase regulatory subunit alpha, liver isoform isoform X1 [K07190]
  CALM1 (102062829): calmodulin-1 [K02183]
  CALML3 (102064894): calmodulin, striated muscle [K02183]
  CALML4 (102061694): calmodulin-like protein 4 [K02183]
  CALM2 (102074587): calmodulin-2 [K02183]
  PYGB (102073875): glycogen phosphorylase, brain form [K00688; EC 2.4.1.1]
  PYGL (102074443): glycogen phosphorylase, liver form [K00688; EC 2.4.1.1]
  PDE3B (102073232): cGMP-inhibited 3',5'-cyclic phosphodiesterase B [K13296; EC 3.1.4.17]
  PRKACB (102068791): cAMP-dependent protein kinase catalytic subunit beta isoform X1 [K04345; EC 2.7.11.11]
  PRKAR1B (102074717): cAMP-dependent protein kinase type I-beta regulatory subunit [K04739]
  PRKAR2A (102073880): cAMP-dependent protein kinase type II-alpha regulatory subunit [K04739]
  PRKAR2B (102060608): cAMP-dependent protein kinase type II-beta regulatory subunit [K04739]
  PRKAR1A (102073260): cAMP-dependent protein kinase type I-alpha regulatory subunit [K04739]
  PRKCZ (102068830): protein kinase C zeta type [K18952; EC 2.7.11.13]
  PRKCI (102064858): protein kinase C iota type [K06069; EC 2.7.11.13]
  FLOT2 (102071024): flotillin-2 [K07192]
  SH2B2 (102073602): SH2B adapter protein 2 [K07193]
  SORBS1 (102068248): sorbin and SH3 domain-containing protein 1 isoform X1 [K06086]
  CBL (102061348): E3 ubiquitin-protein ligase CBL [K04707; EC 2.3.2.27]
  CBLB (102071711): E3 ubiquitin-protein ligase CBL-B isoform X1 [K22517; EC 2.3.2.27]
  CRKL (102069426): crk-like protein [K04438]
  CRK (102075146): adapter molecule crk isoform X1 [K04438]
  RAPGEF1 (102066748): rap guanine nucleotide exchange factor 1 [K06277]
  RHOQ (102066465): rho-related GTP-binding protein RhoQ isoform X1 [K07194]
  EXOC7 (102061062): exocyst complex component 7 [K07195]
  SREBF1 (102068105): sterol regulatory element-binding protein 1 [K07197]
  ACACA (102072847): acetyl-CoA carboxylase 1 [K11262; EC 6.4.1.2, 6.3.4.14, 2.1.3.15]
  ACACB (102071196): LOW QUALITY PROTEIN: acetyl-CoA carboxylase 2 [K01946; EC 6.4.1.2, 6.3.4.14, 2.1.3.15]
  FASN (102069381): fatty acid synthase [K00665; EC 2.3.1.85]
  HK3 (102067471): hexokinase-3 [K00844; EC 2.7.1.1]
  HK1 (102066912): hexokinase-1 [K00844; EC 2.7.1.1]
  HKDC1 (102066731): putative hexokinase HKDC1 [K00844; EC 2.7.1.1]
  102075049: hexokinase-2 [K00844; EC 2.7.1.1]
  GCK (102060530): glucokinase [K12407; EC 2.7.1.2]
  PRKAA1 (102067793): 5'-AMP-activated protein kinase catalytic subunit alpha-1 [K07198; EC 2.7.11.31]
  PRKAA2 (102063815): 5'-AMP-activated protein kinase catalytic subunit alpha-2 [K07198; EC 2.7.11.31]
  PRKAB1 (102075256): 5'-AMP-activated protein kinase subunit beta-1 [K07199]
  PRKAB2 (102067496): 5'-AMP-activated protein kinase subunit beta-2 isoform X1 [K07199]
  PRKAG1 (102074575): 5'-AMP-activated protein kinase subunit gamma-1 [K07200]
  PRKAG3 (102062112): 5'-AMP-activated protein kinase subunit gamma-3 [K07200]
  PRKAG2 (102067698): 5'-AMP-activated protein kinase subunit gamma-2 isoform X2 [K07200]
  FOXO1 (102073742): forkhead box protein O1 [K07201]
  PPARGC1A (102070642): peroxisome proliferator-activated receptor gamma coactivator 1-alpha [K07202]
  G6PC2 (102063362): glucose-6-phosphatase 2 isoform X1 [K01084; EC 3.1.3.9]
  G6PC1 (102064265): glucose-6-phosphatase isoform X1 [K01084; EC 3.1.3.9]
  102073421: fructose-1,6-bisphosphatase isozyme 2 [K03841; EC 3.1.3.11]
  102073588: fructose-1,6-bisphosphatase 1 [K03841; EC 3.1.3.11]
  PCK1 (102063732): phosphoenolpyruvate carboxykinase, cytosolic [GTP] isoform X1 [K01596; EC 4.1.1.32]
  MTOR (102062491): serine/threonine-protein kinase mTOR [K07203; EC 2.7.11.1]
  RPTOR (102068111): regulatory-associated protein of mTOR [K07204]
  RPS6KB2 (102063274): ribosomal protein S6 kinase beta-2 [K04688; EC 2.7.11.1]
  RPS6KB1 (102064437): ribosomal protein S6 kinase beta-1 [K04688; EC 2.7.11.1]
  RPS6 (102061107): 40S ribosomal protein S6 [K02991]
  EIF4EBP1 (113460492): eukaryotic translation initiation factor 4E-binding protein 1 [K07205]
  EIF4E1B (102071523): eukaryotic translation initiation factor 4E type 1B [K03259]
  EIF4E (102072122): eukaryotic translation initiation factor 4E [K03259]
  EIF4E2 (102068135): eukaryotic translation initiation factor 4E type 2 isoform X1 [K03259]
  TSC1 (102069656): hamartin isoform X1 [K07206]
  TSC2 (102062324): tuberin isoform X1 [K07207]
  RHEB (102068369): GTP-binding protein Rheb [K07208]
  SHC1 (102064958): SHC-transforming protein 1 isoform X2 [K06279]
  SHC2 (102072622): SHC-transforming protein 2 [K17447]
  SHC3 (102068447): SHC-transforming protein 3 isoform X1 [K17448]
  SHC4 (102067308): SHC-transforming protein 4 [K17449]
  GRB2 (102075088): growth factor receptor-bound protein 2 [K04364]
  SOS2 (102065734): son of sevenless homolog 2 [K03099]
  SOS1 (102064587): son of sevenless homolog 1 [K03099]
  HRAS (102070663): GTPase HRas [K02833]
  KRAS (102062345): GTPase KRas [K07827]
  NRAS (102063862): GTPase NRas [K07828]
  BRAF (102072406): serine/threonine-protein kinase B-raf [K04365; EC 2.7.11.1]
  RAF1 (102068297): RAF proto-oncogene serine/threonine-protein kinase [K04366; EC 2.7.11.1]
  MAP2K1 (102061434): dual specificity mitogen-activated protein kinase kinase 1 [K04368; EC 2.7.12.2]
  MAP2K2 (102064782): dual specificity mitogen-activated protein kinase kinase 2 [K04369; EC 2.7.12.2]
  MAPK1 (102066965): mitogen-activated protein kinase 1 [K04371; EC 2.7.11.24]
  MKNK2 (102074745): MAP kinase-interacting serine/threonine-protein kinase 2 [K04372; EC 2.7.11.1]
  MKNK1 (102068680): MAP kinase-interacting serine/threonine-protein kinase 1 isoform X1 [K04372; EC 2.7.11.1]
  SOCS1 (102062421): suppressor of cytokine signaling 1 [K04694]
  SOCS2 (102067464): LOW QUALITY PROTEIN: suppressor of cytokine signaling 2 [K04695]
  SOCS3 (102066446): suppressor of cytokine signaling 3 [K04696]
  SOCS4 (102065785): suppressor of cytokine signaling 4 [K04697]
  PTPN1 (102064196): tyrosine-protein phosphatase non-receptor type 1 [K05696; EC 3.1.3.48]
  PTPRF (102075339): receptor-type tyrosine-protein phosphatase F isoform X10 [K05695; EC 3.1.3.48]
  MAPK8 (102060543): mitogen-activated protein kinase 8 isoform X3 [K04440; EC 2.7.11.24]
  MAPK9 (102068975): mitogen-activated protein kinase 9 isoform X1 [K04440; EC 2.7.11.24]
  MAPK10 (102070887): mitogen-activated protein kinase 10 isoform X1 [K04440; EC 2.7.11.24]
  IKBKB (102073615): inhibitor of nuclear factor kappa-B kinase subunit beta [K07209; EC 2.7.11.10]
  INPPL1 (102066372): phosphatidylinositol 3,4,5-trisphosphate 5-phosphatase 2 [K15909; EC 3.1.3.86]
  102074287: phosphatidylinositol 3,4,5-trisphosphate 5-phosphatase 2A [K15909; EC 3.1.3.86]
  INPP5A (102066323): type I inositol 1,4,5-trisphosphate 5-phosphatase isoform X1 [K01106; EC 3.1.3.56]
